# Brucella abortus BAB8416

Carbohydrate-active enzymes of this genome, by CAZy family (locus or protein name [GenBank protein]).
Taxonomy ID: 235
Lineage: cellular organisms; Bacteria; Pseudomonadati; Pseudomonadota; Alphaproteobacteria; Hyphomicrobiales; Brucellaceae; Brucella/Ochrobactrum group; Brucella; Brucella melitensis group
Glycoside Hydrolases (GH) in 21 proteins; GlycosylTransferases (GT) in 27 proteins; Carbohydrate Esterases (CE) in 3 proteins; Carbohydrate-Binding Modules (CBM) in 2 proteins

GH3 (1): BAB8416_I0838 [AKO27950.1]
GH23 (4): BAB8416_I0062 (Mlte1) [AKO27174.1]; BAB8416_I0623 (Mlte2) [AKO27735.1]; BAB8416_I1355 (Mlte3) [AKO28467.1]; BAB8416_I1419 (Mlte4) [AKO28531.1]
GH25 (2): BAB8416_II0411 (Acm2) [AKO29547.1]; BAB8416_I1359 (Acm1) [AKO28471.1]
GH26 (1): BAB8416_II0466 (Manb4) [AKO29602.1]
GH73 (1): BAB8416_I0248 [AKO27360.1]
GH102 (1): BAB8416_I1920 [AKO29031.1]
GH103 (4): BAB8416_I1360 (Mltb2) [AKO28472.1]; BAB8416_II0063 (Mltb4) [AKO29199.1]; BAB8416_I1692 (Mltb3) [AKO28804.1]; BAB8416_I0029 (Mltb1) [AKO27141.1]
GH108 (2): BAB8416_I0817 (Zlis1) [AKO27929.1]; BAB8416_I0935 (Zlis2) [AKO28047.1]
GHnc (3): BAB8416_I1143 [AKO28255.1]; BAB8416_II1012 (Mlte5) [AKO30148.1]; BAB8416_II0062 [AKO29198.1]
GT2 (5): BAB8416_I0307 [AKO27419.1]; BAB8416_II0097 [AKO29233.1]; BAB8416_II0463 [AKO29599.1]; BAB8416_II0127 [AKO29263.1]; BAB8416_I0889 [AKO28001.1]
GT4 (5): BAB8416_I1410 (Rfag5) [AKO28522.1]; BAB8416_I0750 (fragment) [AKO27862.1]; BAB8416_I0933 (Rfag4) [AKO28045.1]; BAB8416_I0517 (Rfag1) [AKO27629.1]; BAB8416_I0526 (Rfag2) [AKO27638.1]
GT19 (1): BAB8416_I1092 [AKO28204.1]
GT25 (2): BAB8416_I1499 [AKO28611.1]; BAB8416_I0330 [AKO27442.1]
GT25+GT121 (1): BAB8416_I0599 [AKO27711.1]
GT26 (1): BAB8416_II0094 (fragment) [AKO29230.1]
GT28 (1): BAB8416_I1345 [AKO28457.1]
GT30 (1): BAB8416_II0198 [AKO29334.1]
GT32 (1): BAB8416_I1059 (fragment) [AKO28171.1]
GT51 (4): BAB8416_I0568 (Mrcb2) [AKO27680.1]; BAB8416_I0112 (Mrcb1) [AKO27224.1]; BAB8416_I1647 (Mrcb3) [AKO28759.1]; BAB8416_I0871 [AKO27983.1]
GT84+GH189+GH94 (1): BAB8416_I0106 [AKO27218.1]
GT119 (1): BAB8416_I1346 [AKO28458.1]
GTnc (2): BAB8416_I0932 (Rfag3) [AKO28044.1]; BAB8416_I0391 (fragment) [AKO27503.1]
CE4 (1): BAB8416_I0353 [AKO27465.1]
CE9 (1): BAB8416_II0796 [AKO29932.1]
CE11 (1): BAB8416_I1338 [AKO28450.1]
CBM50 (2): BAB8416_I0437 [AKO27549.1]; BAB8416_I0847 (Nlpd2) [AKO27959.1]